Protoporphyrin-IX biosynthesis in Edaphochlamys debaryana

Class: Porphyrin-containing compound metabolism. Proteins placed by automatic annotation (unreviewed entries).

Sub-pathway: 5-aminolevulinate from L-glutamyl-tRNA(Glu)
Step 1 of 2: glutamyl-tRNA reductase (EC 1.2.1.70). Genes: HYH03_009666 (A0A835XZL5)
  (S)-4-amino-5-oxopentanoate + tRNA(Glu) + NADP(+) = L-glutamyl-tRNA(Glu) + NADPH + H(+) [RHEA:12344]
Step 2 of 2: glutamate-1-semialdehyde 2,1-aminomutase (EC 5.4.3.8). Genes: HYH03_017926 (A0A836BNF1)
  (S)-4-amino-5-oxopentanoate = 5-aminolevulinate [RHEA:14265]

Sub-pathway: coproporphyrinogen-III from 5-aminolevulinate
Step 1 of 4: porphobilinogen synthase (EC 4.2.1.24). Genes: HYH03_000850 (A0A835YED0)
  2 5-aminolevulinate = porphobilinogen + 2 H2O + H(+) [RHEA:24064]
Step 3 of 4: uroporphyrinogen-III synthase (EC 4.2.1.75). Genes: HYH03_013016 (A0A835XT44)
  hydroxymethylbilane = uroporphyrinogen III + H2O [RHEA:18965]
Step 4 of 4: uroporphyrinogen decarboxylase (EC 4.1.1.37). Genes: HYH03_015353 (A0A835XLW7), HYH03_002622 (A0A835YDM4), HYH03_003372 (A0A836C3C1)
  uroporphyrinogen III + 4 H(+) = coproporphyrinogen III + 4 CO2 [RHEA:19865]

Sub-pathway: protoporphyrinogen-IX from coproporphyrinogen-III (O2 route)
Step 1 of 1: coproporphyrinogen oxidase (EC 1.3.3.3). Genes: HYH03_012020 (A0A835XR27), HYH03_009161 (A0A835XYF3), HYH03_000797 (A0A835YLZ9)
  coproporphyrinogen III + O2 + 2 H(+) = protoporphyrinogen IX + 2 CO2 + 2 H2O [RHEA:18257]

Sub-pathway: protoporphyrin-IX from protoporphyrinogen-IX
Step 1 of 1: protoporphyrinogen oxidase (EC 1.3.3.4). Genes: HYH03_018357 (A0A836BN05)
  protoporphyrinogen IX + 3 O2 = protoporphyrin IX + 3 H2O2 [RHEA:25576]

Not placed at a step:
Other members. Genes: HYH03_012439 (A0A835XSR3), HYH03_009843 (A0A836BWN6)
